Aminoacyl-tRNA biosynthesis in unclassified Clostridiales 5 (metagenomic species pangenome msp_0356)
Subsystem of Gut microbiome atlas model msp_0356, a genome-scale metabolic model of unclassified Clostridiales 5 (metagenomic species pangenome msp_0356). It holds 18 reactions.
The model file names no subsystems; reactions are grouped by the subsystem or pathway that their identifiers have in BiGG, VMH, KEGG or MetaCyc, so a group may be only a fragment of its pathway.

1. L-Tyrosine:tRNA(Tyr) ligase (AMP-forming) (rxn06280), EC 6.1.1.1
   ATP + H+ + L-Tyrosine + tRNA(Tyr) => PPi + AMP + L-Tyrosyl-tRNA(Tyr)  (cytosol)

2. L-Alanine:tRNA(Ala) ligase (AMP-forming) (rxn06300), EC 6.1.1.7
   ATP + L-Alanine + H+ + tRNA(Ala) => PPi + AMP + L-Alanyl-tRNA  (cytosol)

3. L-Arginine:tRNA(Arg) ligase (AMP-forming) (rxn06432), EC 6.1.1.19
   ATP + L-Arginine + H+ + tRNA(Arg) => PPi + AMP + L-Arginyl-tRNA  (cytosol)

4. L-Asparagine:tRNA(Asn) ligase (AMP-forming) (rxn06434), EC 6.1.1.22
   ATP + H+ + L-Asparagine + tRNA(Asn) => PPi + AMP + Asn-tRNA(Asn)  (cytosol)

5. L-Cysteine:tRNA(Cys) ligase (AMP-forming) (rxn06435), EC 6.1.1.16
   ATP + H+ + L-Cysteine + tRNA(Cys) => PPi + AMP + L-Cysteinyl-tRNA(Cys)  (cytosol)

6. L-Glutamine:tRNA(Gln) ligase (AMP-forming) (rxn06437), EC 6.1.1.18
   ATP + L-Glutamine + H+ + tRNA(Gln) => PPi + AMP + Gln-tRNA(Gln)  (cytosol)

7. Glycine:tRNA(Gly) ligase (AMP-forming) (rxn06438), EC 6.1.1.14
   ATP + Glycine + H+ + tRNA(Gly) => PPi + AMP + Glycyl-tRNA(Gly)  (cytosol)

8. L-Histidine:tRNA(His) ligase (AMP-forming) (rxn06439), EC 6.1.1.21
   ATP + H+ + L-Histidine + tRNA(His) => PPi + AMP + L-Histidyl-tRNA(His)  (cytosol)

9. L-Isoleucine:tRNA(Ile) ligase (AMP-forming) (rxn06440), EC 6.1.1.5
   ATP + H+ + L-Isoleucine + tRNA(Ile) => PPi + AMP + L-Isoleucyl-tRNA(Ile)  (cytosol)

10. L-Leucine:tRNA(Leu) ligase (AMP-forming) (rxn06441), EC 6.1.1.4
   ATP + H+ + L-Leucine + tRNA(Leu) => PPi + AMP + L-Leucyl-tRNA  (cytosol)

11. L-Methionine:tRNAMet ligase (AMP-forming) (rxn06443), EC 6.1.1.10
   ATP + L-Methionine + H+ + tRNA(Met) => PPi + AMP + L-Methionyl-tRNA  (cytosol)

12. L-Phenylalanine:tRNA(Ala) ligase (AMP-forming) (rxn06444), EC 6.1.1.20
   ATP + L-Phenylalanine + H+ + tRNA(Phe) => PPi + AMP + L-Phenylalanyl-tRNA(Phe)  (cytosol)

13. L-Proline:tRNA(Pro) ligase (AMP-forming) (rxn06445), EC 6.1.1.15
   ATP + H+ + L-Proline + tRNA(Pro) => PPi + AMP + L-Prolyl-tRNA(Pro)  (cytosol)

14. L-Serine:tRNA(Ser) ligase (AMP-forming) (rxn06446), EC 6.1.1.11
   ATP + L-Serine + tRNA(Ser) => PPi + AMP + L-Seryl-tRNA(Ser)  (cytosol)

15. L-Threonine:tRNA(Thr) ligase (AMP-forming) (rxn06447), EC 6.1.1.3
   ATP + L-Threonine + tRNA(Thr) => PPi + AMP + L-Threonyl-tRNA(Thr)  (cytosol)

16. L-Tryptophan -tRNA(Trp) ligase (AMP-forming) (rxn06448), EC 6.1.1.2
   ATP + L-Tryptophan + H+ + tRNA(Trp) => PPi + AMP + L-Tryptophanyl-tRNA(Trp)  (cytosol)

17. L-Valine:tRNAVal ligase (AMP-forming) (rxn06449), EC 6.1.1.9
   ATP + H+ + L-Valine + tRNA(Val) => PPi + AMP + L-Valyl-tRNA(Val)  (cytosol)

18. L-Aspartate:tRNA(Asp) ligase (AMP-forming) (rxn06936), EC 6.1.1.12, 6.1.1.23
   ATP + L-Aspartate + H+ + tRNA(Asp) => PPi + AMP + L-Aspartyl-tRNA(Asp)  (cytosol)